MapMan bin: Cell cycle organisation > organelle division > plastid division > FtsZ prokaryotic-tubulin filaments > component FtsZ2
Species: Malus domestica
Database: MapMan bin assignment (PLAZA 5.0)
Identifier: 13.6.1.1.2
Parent bin: Cell cycle organisation > organelle division > plastid division > FtsZ prokaryotic-tubulin filaments

Genes assigned to this bin (2):
- MD14G1022400
- MD12G1035600
